Pentose phosphate pathway in Streptacidiphilus melanogenes NBRC 103184
Subsystem of EMBL GEMs Streptacidiphilus melanogenes NBRC 103184, a genome-scale metabolic model of Streptacidiphilus melanogenes NBRC 103184. It holds 11 reactions and 15 genes.
The model file names no subsystems; reactions are grouped by the subsystem or pathway that their identifiers have in BiGG, VMH, KEGG or MetaCyc, so a group may be only a fragment of its pathway.

1. Beta-D-Glucose-6-phosphate NADP+ 1-oxoreductase (G6PBDH), EC 1.1.1.49
   NADP+ + Beta D glucose 6 phosphate -> 6-phospho-D-glucono-1,5-lactone + H+ + NADPH  (cytosol)
   Genes: WP_042381901.1

2. Glucose 6-phosphate dehydrogenase (G6PDH2r), EC 1.1.1.49
   D-Glucose 6-phosphate + NADP+ <-> 6-phospho-D-glucono-1,5-lactone + H+ + NADPH  (cytosol)
   Genes: WP_042376296.1 or WP_042378330.1 or WP_042381901.1

3. 6-phosphogluconolactonase (PGL), EC 3.1.1.31
   6-phospho-D-glucono-1,5-lactone + H2O -> 6-Phospho-D-gluconate + H+  (cytosol)
   Genes: WP_042376294.1

4. Phosphogluconate dehydrogenase (GND), EC 1.1.1.44
   6-Phospho-D-gluconate + NADP+ -> CO2 + NADPH + D-Ribulose 5-phosphate  (cytosol)
   Genes: WP_042381190.1 or WP_042384609.1

5. Ribulose 5-phosphate 3-epimerase (RPE), EC 5.1.3.1
   D-Ribulose 5-phosphate <-> D-Xylulose 5-phosphate  (cytosol)
   Genes: WP_042382453.1

6. Transketolase (TKT1), EC 2.2.1.1
   Alpha-D-Ribose 5-phosphate + D-Xylulose 5-phosphate <-> Glyceraldehyde 3-phosphate + Sedoheptulose 7-phosphate  (cytosol)
   Genes: WP_042376005.1 or (WP_042377713.1 and WP_084724602.1) or (WP_042384222.1 and WP_084724602.1)

7. Transaldolase (TALA), EC 2.2.1.2
   Glyceraldehyde 3-phosphate + Sedoheptulose 7-phosphate <-> D-Erythrose 4-phosphate + D-Fructose 6-phosphate  (cytosol)
   Genes: WP_042376004.1

8. Sedoheptulose 1,7-bisphosphate D-glyceraldehyde-3-phosphate-lyase (FBA3), EC 4.1.2.13
   Sedoheptulose 1,7-bisphosphate <-> Dihydroxyacetone phosphate + D-Erythrose 4-phosphate  (cytosol)
   Genes: WP_042380660.1

9. Transketolase (TKT2), EC 2.2.1.1
   D-Erythrose 4-phosphate + D-Xylulose 5-phosphate <-> D-Fructose 6-phosphate + Glyceraldehyde 3-phosphate  (cytosol)
   Genes: WP_042376005.1 or (WP_042377713.1 and WP_084724602.1) or (WP_042384222.1 and WP_084724602.1)

10. Phosphofructokinase (s7p) (PFK_3), EC 2.7.1.11
   ATP + Sedoheptulose 7-phosphate -> ADP + H+ + Sedoheptulose 1,7-bisphosphate  (cytosol)

11. Ribose-5-phosphate isomerase (RPI), EC 5.3.1.6
   Alpha-D-Ribose 5-phosphate <-> D-Ribulose 5-phosphate  (cytosol)
   Genes: WP_042376551.1 or WP_042387600.1